A KEGG organism pathway
Organism: Methylacidiphilum kamchatkense (Prokaryotes > Bacteria > Verrucomicrobiota > Methylacidiphilum)
The steps and any description are KEGG's general ones. This genome's genes are matched to them by orthology.

Reaction sequence 1:
1) Chorismate => Anthranilate. Chorismate + Ammonia <=> Anthranilate + Pyruvate + H2O (R00985, EC 4.1.3.27). Catalysed by anthranilate synthase component I: kam1_555; anthranilate synthase component II: kam1_556. Alternatively: Chorismate + L-Glutamine <=> Anthranilate + Pyruvate + L-Glutamate (R00986, EC 4.1.3.27). Catalysed by anthranilate synthase component I: kam1_555; anthranilate synthase component II: kam1_556.
2) Anthranilate <=> N-(5-Phospho-D-ribosyl)anthranilate. N-(5-Phospho-D-ribosyl)anthranilate + Diphosphate <=> Anthranilate + 5-Phospho-alpha-D-ribose 1-diphosphate (R01073, EC 2.4.2.18). Catalysed by anthranilate phosphoribosyltransferase: kam1_1606.
3) N-(5-Phospho-D-ribosyl)anthranilate <=> 1-(2-Carboxyphenylamino)-1-deoxy-D-ribulose 5-phosphate (R03509, EC 5.3.1.24). Catalysed by phosphoribosylanthranilate isomerase: kam1_293.
4) 1-(2-Carboxyphenylamino)-1-deoxy-D-ribulose 5-phosphate <=> Indoleglycerol phosphate. 1-(2-Carboxyphenylamino)-1-deoxy-D-ribulose 5-phosphate <=> Indoleglycerol phosphate + CO2 + H2O (R03508, EC 4.1.1.48). Catalysed by indole-3-glycerol phosphate synthase: kam1_292.
5) Indoleglycerol phosphate <=> L-Tryptophan. L-Serine + Indoleglycerol phosphate <=> L-Tryptophan + D-Glyceraldehyde 3-phosphate + H2O (R02722, EC 4.2.1.20). Catalysed by tryptophan synthase alpha chain: kam1_2071; tryptophan synthase beta chain: kam1_294.

Reaction sequence 2 (genes listed for only part of it):
1) Phosphoenolpyruvate + D-Erythrose 4-phosphate => 2-Dehydro-3-deoxy-D-arabino-heptonate 7-phosphate. Phosphoenolpyruvate + D-Erythrose 4-phosphate + H2O <=> 2-Dehydro-3-deoxy-D-arabino-heptonate 7-phosphate + Orthophosphate (R01826, EC 2.5.1.54). Catalysed by 3-deoxy-7-phosphoheptulonate synthase: kam1_1370.
2) 2-Dehydro-3-deoxy-D-arabino-heptonate 7-phosphate => 3-Dehydroquinate. 2-Dehydro-3-deoxy-D-arabino-heptonate 7-phosphate <=> 3-Dehydroquinate + Orthophosphate (R03083, EC 4.2.3.4). Catalysed by 3-dehydroquinate synthase: kam1_940.
3) 3-Dehydroquinate <=> 3-Dehydroshikimate. 3-Dehydroquinate <=> 3-Dehydroshikimate + H2O (R03084, EC 4.2.1.10). Catalysed by 3-dehydroquinate dehydratase I: kam1_1741.
4) 3-Dehydroshikimate <=> Shikimate. Reaction R02413. No gene is listed for this step.
5) Shikimate => Shikimate 3-phosphate. ATP + Shikimate <=> ADP + Shikimate 3-phosphate (R02412, EC 2.7.1.71). Catalysed by shikimate kinase: kam1_1957.
6) Shikimate 3-phosphate <=> 5-O-(1-Carboxyvinyl)-3-phosphoshikimate. Phosphoenolpyruvate + Shikimate 3-phosphate <=> Orthophosphate + 5-O-(1-Carboxyvinyl)-3-phosphoshikimate (R03460, EC 2.5.1.19). Catalysed by 3-phosphoshikimate 1-carboxyvinyltransferase: kam1_1064.
7) 5-O-(1-Carboxyvinyl)-3-phosphoshikimate => Chorismate. 5-O-(1-Carboxyvinyl)-3-phosphoshikimate <=> Chorismate + Orthophosphate (R01714, EC 4.2.3.5). Catalysed by chorismate synthase: kam1_1958.

Further reactions:
- Chorismate <=> Prephenate (R01715, EC 5.4.99.5). Catalysed by chorismate mutase / prephenate dehydratase: kam1_1737, kam1_989.
- Prephenate => Phenylpyruvate. Prephenate <=> Phenylpyruvate + H2O + CO2 (R01373, EC 4.2.1.51). Catalysed by chorismate mutase / prephenate dehydratase: kam1_1737, kam1_989.
- Phenylpyruvate <=> L-Phenylalanine. L-Phenylalanine + 2-Oxoglutarate <=> Phenylpyruvate + L-Glutamate (R00694, EC 2.6.1.1, 2.6.1.9). Catalysed by aspartate aminotransferase: kam1_1387; histidinol-phosphate aminotransferase: kam1_1940.
- 3-(4-Hydroxyphenyl)pyruvate <=> L-Tyrosine. L-Tyrosine + 2-Oxoglutarate <=> 3-(4-Hydroxyphenyl)pyruvate + L-Glutamate (R00734, EC 2.6.1.1, 2.6.1.9). Catalysed by aspartate aminotransferase: kam1_1387; histidinol-phosphate aminotransferase: kam1_1940.
- L-Arogenate => L-Phenylalanine. L-Arogenate <=> L-Phenylalanine + H2O + CO2 (R00691, EC 4.2.1.51). Catalysed by chorismate mutase / prephenate dehydratase: kam1_1737, kam1_989.
- Indoleglycerol phosphate <=> Indole. Indoleglycerol phosphate <=> Indole + D-Glyceraldehyde 3-phosphate (R02340, EC 4.2.1.20). Catalysed by tryptophan synthase alpha chain: kam1_2071; tryptophan synthase beta chain: kam1_294.
- Indole => L-Tryptophan. L-Serine + Indole <=> L-Tryptophan + H2O (R00674, EC 4.2.1.20). Catalysed by tryptophan synthase alpha chain: kam1_2071; tryptophan synthase beta chain: kam1_294.
- D-Fructose 1,6-bisphosphate => 6-Deoxy-5-ketofructose 1-phosphate. Methylglyoxal + D-Fructose 1,6-bisphosphate <=> D-Glyceraldehyde 3-phosphate + 6-Deoxy-5-ketofructose 1-phosphate (R10049, EC 2.2.1.11). Catalysed by fructose-bisphosphate aldolase / 6-deoxy-5-ketofructose 1-phosphate synthase: kam1_189.
- D-Fructose 1-phosphate => 6-Deoxy-5-ketofructose 1-phosphate. Methylglyoxal + D-Fructose 1-phosphate <=> D-Glyceraldehyde + 6-Deoxy-5-ketofructose 1-phosphate (R10050, EC 2.2.1.11). Catalysed by fructose-bisphosphate aldolase / 6-deoxy-5-ketofructose 1-phosphate synthase: kam1_189.

Compounds on the reference map, across all species:
Phosphoenolpyruvate; L-Tryptophan; L-Phenylalanine; L-Tyrosine; Anthranilate; 5-Phospho-alpha-D-ribose 1-diphosphate; Phenylpyruvate; 3,4-Dihydroxybenzoate; Chorismate; Prephenate; D-Erythrose 4-phosphate; Quinate; D-Fructose 1,6-bisphosphate; L-Aspartate 4-semialdehyde; Indole; Shikimate; 3-Hydroxybenzoate; L-Arogenate; 3-Dehydroquinate; D-Fructose 1-phosphate; 3-(4-Hydroxyphenyl)pyruvate; 5-O-(1-Carboxyvinyl)-3-phosphoshikimate; 1-(2-Carboxyphenylamino)-1-deoxy-D-ribulose 5-phosphate; 3-Dehydroshikimate; Shikimate 3-phosphate; Indoleglycerol phosphate; N-(5-Phospho-D-ribosyl)anthranilate; 2-Dehydro-3-deoxy-D-arabino-heptonate 7-phosphate; 6-Deoxy-5-ketofructose 1-phosphate; 2-Amino-3,7-dideoxy-D-threo-hept-6-ulosonic acid; L-Homophenylalanine; 2-Oxo-4-phenylbutyric acid; 2-Benzylmalic acid; 3-Benzylmalic acid; (4R,5R)-4,5-Dihydroxycyclohexa-1(6),2-diene-1-carboxylate

The pathway described above: Phenylalanine, tyrosine and tryptophan biosynthesis - Methylacidiphilum kamchatkense
KEGG pathway mkc00400
Class: Metabolism > Amino acid metabolism

Modules complete in this genome:
- Tryptophan biosynthesis, chorismate => tryptophan (M00023)

Related pathways:
- Glycolysis / Gluconeogenesis; Pentose phosphate pathway; Ubiquinone and other terpenoid-quinone biosynthesis; Tyrosine metabolism; Phenylalanine metabolism; Carbon fixation by Calvin cycle; Folate biosynthesis
